L-lysine degradation via saccharopine pathway in Calidris pygmaea

Class: Amino-acid degradation. Proteins placed by automatic annotation (unreviewed entries).

Sub-pathway: glutaryl-CoA from L-lysine
Step 1 of 6: saccharopine dehydrogenase (NAD(+), L-glutamate-forming) (EC 1.5.1.9); saccharopine dehydrogenase (NADP(+), L-lysine-forming) (EC 1.5.1.8). Genes: ENSCPGG00000004719.1 (A0A8C3JF27)
  L-saccharopine + NAD(+) + H2O = (S)-2-amino-6-oxohexanoate + L-glutamate + NADH + H(+) [RHEA:24520]
  L-saccharopine + NADP(+) + H2O = L-lysine + 2-oxoglutarate + NADPH + H(+) [RHEA:19373]

Not placed at a step:
Other members. Genes: ENSCPGG00000003160.1 (A0A8C3J9F0)
